Organism: Micromonospora yangpuensis. Proteins placed by automatic annotation (unreviewed entries).

Sub-pathway: L-homocysteine from S-adenosyl-L-homocysteine
Step 1 of 1: adenosylhomocysteinase (EC 3.13.2.1). Genes: ahcY (GA0070617_1356, A0A1C6U7U8)
  S-adenosyl-L-homocysteine + H2O = L-homocysteine + adenosine [RHEA:21708]

Pathway: L-homocysteine biosynthesis (amino-acid biosynthesis) in Micromonospora yangpuensis.
